MapMan bin: DNA damage response > mismatch repair (MMR) > MSH2-x mismatch repair heterodimer components > component MSH7
Species: Malus domestica
Database: MapMan bin assignment (PLAZA 5.0)
Identifier: 14.7.1.4
Parent bin: DNA damage response > mismatch repair (MMR) > MSH2-x mismatch repair heterodimer components

Genes assigned to this bin (1):
- MD15G1187500
